# Phytohormone action > brassinosteroid > perception and signal transduction > protein kinase (BIN2)

Organism: Carica papaya
Source: MapMan bin assignment (PLAZA 5.0)

Genes assigned to this bin (1):
- Cpa.g.sc52.160

Identifier: 11.3.2.3
Parent bin: Phytohormone action > brassinosteroid > perception and signal transduction
